Lipoprotein biosynthesis (signal peptide cleavage) in Gordonia hirsuta DSM 44140 = NBRC 16056

Class: Protein modification. Proteins placed by automatic annotation (unreviewed entries).

Other members. Genes: lspA (GOHSU_02_00370, L7L4L7)
